A KEGG organism pathway
Organism: Diaphorobacter ruginosibacter (Prokaryotes > Bacteria > Betaproteobacteria > Diaphorobacter)
Genes are placed on KEGG's reference pathway by orthology. The organism may not use every step.
Only part of this genome's gene assignments is listed here.

## Genes
- H9K76_16480: thymidylate synthase [K00560; EC 2.1.1.45]

This pathway is Folate transport and metabolism - Diaphorobacter ruginosibacter.
KEGG pathway drg04981
Class: Organismal Systems > Digestive system
